Organism: Rattus norvegicus

Subunits:
Isoleucine-tRNA synthetase (Predicted) (Iars, UniProt F1LS86)
Leucyl-tRNA synthetase 2, mitochondrial (Lars2, UniProt D3Z9N3)

Reactions catalysed:
Adenosine triphosphate + L-Isoleucine + tRNA(Ile) => Adenosine monophosphate + Pyrophosphate + L-Isoleucyl-tRNA(Ile)
Adenosine triphosphate + L-Leucine + tRNA(Leu) => Adenosine monophosphate + Pyrophosphate + L-Leucyl-tRNA(Leu)

Enzyme or complex: Probable leucine--tRNA ligase, mitochondrial